Heparin biosynthesis in Parastrongyloides trichosuri

Class: Glycan metabolism. Proteins placed by automatic annotation (unreviewed entries).

Other members. Genes: A0A0N4Z7V7, A0A0N4ZH98
